Glutathione biosynthesis in Paenirhodobacter huangdaonensis

Class: Sulfur metabolism. Proteins placed by automatic annotation (unreviewed entries).

Sub-pathway: glutathione from L-cysteine and L-glutamate
Step 2 of 2: glutathione synthase (EC 6.3.2.3). Genes: gshB (EOW66_11635, A0A3S3LYT0)
  gamma-L-glutamyl-L-cysteine + glycine + ATP = glutathione + ADP + phosphate + H(+) [RHEA:13557]
